EMBL GEMs Wohlfahrtiimonas larvae kbl006: Murein Biosynthesis
Organism: Wohlfahrtiimonas larvae kbl006
12 reactions and 4 genes.
The model file names no subsystems; reactions are grouped by the subsystem or pathway that their identifiers have in BiGG, VMH, KEGG or MetaCyc, so a group may be only a fragment of its pathway.

1. Murein D,D-carboxypeptidase (murein5p3p) (periplasm), EC 3.4.16.4
   H2O + Two linked disacharide pentapeptide and tripeptide murein units (uncrosslinked, middle of chain) => D-Alanine + Two linked disacharide tetrapeptide and tripeptide murein units (uncrosslinked, middle of chain)  (periplasm)
   Genes: WP_077925413.1 or WP_077926741.1

2. Murein L,D-carboxypeptidase (murein4p3p) (periplasm), EC 3.4.17.13
   H2O + Two linked disacharide tetrapeptide and tripeptide murein units (uncrosslinked, middle of chain) => D-Alanine + Two linked disacharide tripeptide murein units (uncrosslinked, middle of chain)  (periplasm)

3. Murein polymerizing transglycosylase
   2 Undecaprenyl-diphospho-N-acetylmuramoyl-(N-acetylglucosamine)-L-ala-D-glu-meso-2,6-diaminopimeloyl-D-ala-D-ala [cytosol] => 2 H+ [cytosol] + 2 Undecaprenyl diphosphate [cytosol] + Two linked disacharide pentapeptide murein units (uncrosslinked, middle of chain) [periplasm]

4. Murein crosslinking transpeptidase 1A:(A2pm->D-ala) (periplasm)
   Two linked disacharide pentapeptide murein units (uncrosslinked, middle of chain) => D-Alanine + Two disacharide linked murein units, pentapeptide crosslinked tetrapeptide (A2pm->D-ala) (middle of chain)  (periplasm)
   Genes: WP_077925510.1 or WP_077926738.1

5. Murein D,D-carboxypeptidase (murein5px4p) (periplasm), EC 3.4.16.4
   H2O + Two disacharide linked murein units, pentapeptide crosslinked tetrapeptide (A2pm->D-ala) (middle of chain) => D-Alanine + Two disacharide linked murein units, tetrapeptide corsslinked tetrapeptide (A2pm->D-ala) (middle of chain)  (periplasm)
   Genes: WP_077925413.1 or WP_077926741.1

6. Murein crosslinking transpeptidase 1B:(A2pm->A2pm) (periplasm)
   Two linked disacharide pentapeptide murein units (uncrosslinked, middle of chain) => D-Alanyl-D-alanine + Two disacharide linked murein units, pentapeptide corsslinked tripeptide (A2pm->A2pm) (middle of chain)  (periplasm)

7. Murein D,D-carboxypeptidase (murein5p5p) (periplasm), EC 3.4.16.4
   H2O + Two linked disacharide pentapeptide murein units (uncrosslinked, middle of chain) => D-Alanine + Two linked disacharide pentapeptide and tetrapeptide murein units (uncrosslinked, middle of chain)  (periplasm)
   Genes: WP_077925413.1 or WP_077926741.1

8. Murein D,D-carboxypeptidase (murein5p4p) (periplasm), EC 3.4.16.4
   H2O + Two linked disacharide pentapeptide and tetrapeptide murein units (uncrosslinked, middle of chain) => D-Alanine + Two linked disacharide tetrapeptide murein units (uncrosslinked, middle of chain)  (periplasm)
   Genes: WP_077925413.1 or WP_077926741.1

9. Murein L,D-carboxypeptidase (murein4p4p) (periplasm), EC 3.4.17.13
   H2O + Two linked disacharide tetrapeptide murein units (uncrosslinked, middle of chain) => D-Alanine + Two linked disacharide tetrapeptide and tripeptide murein units (uncrosslinked, middle of chain)  (periplasm)

10. Murein polymerizing transglycosylase 2 (three linked units)
   Undecaprenyl-diphospho-N-acetylmuramoyl-(N-acetylglucosamine)-L-ala-D-glu-meso-2,6-diaminopimeloyl-D-ala-D-ala [cytosol] + Two linked disacharide pentapeptide murein units (uncrosslinked, middle of chain) [periplasm] => H+ [cytosol] + Undecaprenyl diphosphate [cytosol] + Three linked disacharide pentapeptide murein units (uncrosslinked, middle of chain) [periplasm]

11. Murein crosslinking transpeptidase 1A:(A2pm->D-ala) (periplasm)
   Three linked disacharide pentapeptide murein units (uncrosslinked, middle of chain) => 2 D-Alanine + Three disacharide linked murein units (pentapeptide crosslinked tetrapeptide (A2pm->D-ala) tetrapeptide corsslinked tetrapeptide (A2pm->D-ala)) (middle of chain)  (periplasm)
   Genes: WP_077925510.1 or WP_077926738.1

12. Murein D,D-carboxypeptidase (murein5px4px4p) (periplasm), EC 3.4.16.4
   H2O + Three disacharide linked murein units (pentapeptide crosslinked tetrapeptide (A2pm->D-ala) tetrapeptide corsslinked tetrapeptide (A2pm->D-ala)) (middle of chain) => D-Alanine + Three disacharide linked murein units (tetrapeptide crosslinked tetrapeptide (A2pm->D-ala) & tetrapeptide corsslinked tetrapeptide (A2pm->D-ala)) (middle of chain)  (periplasm)
   Genes: WP_077925413.1 or WP_077926741.1

Genes: WP_077925510.1, WP_077926738.1, WP_077925413.1, WP_077926741.1